Organism: Nocardiopsis gilva YIM 90087. Proteins placed by automatic annotation (unreviewed entries).

Sub-pathway: heme O from protoheme
Step 1 of 1: heme o synthase (EC 2.5.1.141). Genes: ctaB (CDO52_18710, A0A223S8X9)
  heme b + (2E,6E)-farnesyl diphosphate + H2O = Fe(II)-heme o + diphosphate [RHEA:28070]

Pathway: heme O biosynthesis (porphyrin-containing compound metabolism) in Nocardiopsis gilva YIM 90087.
